Pathway: Naphthalene degradation - Pseudomonas rhodesiae
KEGG pathway prx00626
Organism: Pseudomonas rhodesiae (Prokaryotes > Bacteria > other Gammaproteobacteria > Pseudomonas)
Genes are placed on KEGG's reference pathway by orthology. The organism may not use every step.
Class: Metabolism > Xenobiotics biodegradation and metabolism

Reactions:
- 1-Hydroxymethylnaphthalene => 1-Naphthaldehyde. 1-Hydroxymethylnaphthalene + NAD+ <=> 1-Naphthaldehyde + NADH + H+ (R06917, EC 1.1.1.1). Catalysed by S-(hydroxymethyl)glutathione dehydrogenase / alcohol dehydrogenase: HRH33_07280; alcohol dehydrogenase: yiaY (HRH33_07825).
- (2-Naphthyl)methanol => 2-Naphthaldehyde. (2-Naphthyl)methanol + NAD+ <=> 2-Naphthaldehyde + NADH + H+ (R06927, EC 1.1.1.1). Catalysed by S-(hydroxymethyl)glutathione dehydrogenase / alcohol dehydrogenase: HRH33_07280; alcohol dehydrogenase: yiaY.
